Organism: Arabidopsis thaliana
Source: MapMan bin assignment (PLAZA 5.0)

Plastidial protease (2):
- EGY2 (ethylene-dependent gravitropism-deficient and yellow-green-like 2)
- EGY1 (Peptidase M50 family protein)

Plastidial inner envelope protease (2):
- AT1G05140 (Peptidase M50 family protein)
- ARASP (chloroplastic membrane metallo proteases)

Carboxy-terminal processing peptidase (3):
- AT5G46390 (Peptidase S41 family protein)
- AT3G57680 (Peptidase S41 family protein)
- AT4G17740 (Peptidase S41 family protein)

Plastidic signal peptidase (3):
PLSP1 Plsp2A TPP

Stromal processing peptidase (1):
- SPP

MapMan bin: Protein modification > targeting peptide maturation > plastid
Identifier: 18.11.3
Parent bin: Protein modification > targeting peptide maturation
Child terms with annotated genes: Protein modification > targeting peptide maturation > plastid > plastidial protease (EGY) (2); Protein modification > targeting peptide maturation > plastid > plastidial inner envelope protease (AraSP) (2); Protein modification > targeting peptide maturation > plastid > carboxy-terminal processing peptidase (CtpA) (3); Protein modification > targeting peptide maturation > plastid > plastidic signal peptidase (PLSP/TPP) (3); Protein modification > targeting peptide maturation > plastid > stromal processing peptidase (SPP) (1)
